MapMan bin: Cellular respiration > tricarboxylic acid cycle > aconitase
Species: Dioscorea dumetorum
Database: MapMan bin assignment (PLAZA 5.0)
Identifier: 2.3.2
Parent bin: Cellular respiration > tricarboxylic acid cycle

Genes assigned to this bin (3):
- DDU421G0177
- DDU407G0360
- DDU100G0004
